Vesicle trafficking > exocytic trafficking > exocytosis regulation
Ceratophyllum demersum, MapMan bin assignment (PLAZA 5.0)

Identifier: 22.5.2
Parent bin: Vesicle trafficking > exocytic trafficking
Child terms with annotated genes: Vesicle trafficking > exocytic trafficking > exocytosis regulation > Exocyst-associated SCD complex (3); Vesicle trafficking > exocytic trafficking > exocytosis regulation > regulatory protein (SCAMP) (4); Vesicle trafficking > exocytic trafficking > exocytosis regulation > regulatory protein (NERD1) (2)

Vesicle trafficking > exocytic trafficking > exocytosis regulation > Exocyst-associated SCD complex (3):
- CDE05G1489
- CDE01G0336
- CDE05G2604

Vesicle trafficking > exocytic trafficking > exocytosis regulation > regulatory protein (SCAMP) (4):
CDE04G2746, CDE05G2540, CDE05G0829, CDE02G4216

Vesicle trafficking > exocytic trafficking > exocytosis regulation > regulatory protein (NERD1) (2):
CDE04G3147, CDE12G0395
